MapMan bin: Cell cycle organisation > mitosis and meiosis > meiotic recombination > meiotic initiation > chromosome axis protein (ASY3)
Species: Sequoiadendron giganteum
Database: MapMan bin assignment (PLAZA 5.0)
Identifier: 13.3.5.1.5
Parent bin: Cell cycle organisation > mitosis and meiosis > meiotic recombination > meiotic initiation

Genes assigned to this bin (1):
- SEGI_30180
